A KEGG organism pathway
Organism: Providencia vermicola (Prokaryotes > Bacteria > Enterobacteria > Providencia)
Projected from a reference pathway through KEGG orthologs, so not all of it need apply to this organism.

Reaction sequence 1:
Step 1: D-Glyceraldehyde 3-phosphate + Pyruvate <=> 1-Deoxy-D-xylulose 5-phosphate. Pyruvate + D-Glyceraldehyde 3-phosphate <=> 1-Deoxy-D-xylulose 5-phosphate + CO2 (R05636, EC 2.2.1.7). Catalysed by 1-deoxy-D-xylulose-5-phosphate synthase: dxs (G3341_03460).
Step 2: 1-Deoxy-D-xylulose 5-phosphate => 2-C-Methyl-D-erythritol 4-phosphate. 2-C-Methyl-D-erythritol 4-phosphate + NADP+ <=> 1-Deoxy-D-xylulose 5-phosphate + NADPH + H+ (R05688, EC 1.1.1.267). Catalysed by 1-deoxy-D-xylulose-5-phosphate reductoisomerase: ispC (G3341_15580).
Step 3: 2-C-Methyl-D-erythritol 4-phosphate => 4-(Cytidine 5'-diphospho)-2-C-methyl-D-erythritol. 2-C-Methyl-D-erythritol 4-phosphate + CTP <=> 4-(Cytidine 5'-diphospho)-2-C-methyl-D-erythritol + Diphosphate (R05633, EC 2.7.7.60). Catalysed by 2-C-methyl-D-erythritol 4-phosphate cytidylyltransferase: ispD (G3341_04620).
Step 4: 4-(Cytidine 5'-diphospho)-2-C-methyl-D-erythritol => 2-Phospho-4-(cytidine 5'-diphospho)-2-C-methyl-D-erythritol. 4-(Cytidine 5'-diphospho)-2-C-methyl-D-erythritol + ATP <=> 2-Phospho-4-(cytidine 5'-diphospho)-2-C-methyl-D-erythritol + ADP (R05634, EC 2.7.1.148). Catalysed by 4-diphosphocytidyl-2-C-methyl-D-erythritol kinase: ispE (G3341_11260).
Step 5: 2-Phospho-4-(cytidine 5'-diphospho)-2-C-methyl-D-erythritol => 2-C-Methyl-D-erythritol 2,4-cyclodiphosphate. 2-Phospho-4-(cytidine 5'-diphospho)-2-C-methyl-D-erythritol <=> 2-C-Methyl-D-erythritol 2,4-cyclodiphosphate + CMP (R05637, EC 4.6.1.12). Catalysed by 2-C-methyl-D-erythritol 2,4-cyclodiphosphate synthase: ispF (G3341_04625).
Step 6: 2-C-Methyl-D-erythritol 2,4-cyclodiphosphate => 1-Hydroxy-2-methyl-2-butenyl 4-diphosphate. 2-C-Methyl-D-erythritol 2,4-cyclodiphosphate + 2 Reduced ferredoxin <=> 1-Hydroxy-2-methyl-2-butenyl 4-diphosphate + H2O + 2 Oxidized ferredoxin (R08689, EC 1.17.7.1). Catalysed by (E)-4-hydroxy-3-methylbut-2-enyl-diphosphate synthase: ispG (G3341_07375). Alternatively: 1-Hydroxy-2-methyl-2-butenyl 4-diphosphate + H2O + Oxidized flavodoxin <=> 2-C-Methyl-D-erythritol 2,4-cyclodiphosphate + Reduced flavodoxin (R10859, EC 1.17.7.3). Catalysed by (E)-4-hydroxy-3-methylbut-2-enyl-diphosphate synthase: ispG.
Step 7: 1-Hydroxy-2-methyl-2-butenyl 4-diphosphate => Isopentenyl diphosphate. 1-Hydroxy-2-methyl-2-butenyl 4-diphosphate + 2 Reduced ferredoxin + 2 H+ <=> Isopentenyl diphosphate + 2 Oxidized ferredoxin + H2O (R05884, EC 1.17.7.4). Catalysed by 4-hydroxy-3-methylbut-2-en-1-yl diphosphate reductase: ispH (G3341_03200).
Step 8: Isopentenyl diphosphate <=> Dimethylallyl diphosphate (R01123, EC 5.3.3.2). Catalysed by isopentenyl-diphosphate Delta-isomerase: idi (G3341_02715).

Reaction sequence 2 (genes listed for only part of it):
Step 1: Dimethylallyl diphosphate + Isopentenyl diphosphate => Geranyl diphosphate. Dimethylallyl diphosphate + Isopentenyl diphosphate <=> Diphosphate + Geranyl diphosphate (R01658, EC 2.5.1.1). Catalysed by farnesyl diphosphate synthase: ispA (G3341_03465).
Step 2: Geranyl diphosphate + Isopentenyl diphosphate => trans,trans-Farnesyl diphosphate. Geranyl diphosphate + Isopentenyl diphosphate <=> Diphosphate + trans,trans-Farnesyl diphosphate (R02003, EC 2.5.1.10). Catalysed by farnesyl diphosphate synthase: ispA.
Step 3: trans,trans-Farnesyl diphosphate + Isopentenyl diphosphate => Geranylgeranyl diphosphate. Reaction R02061. No gene is listed for this step.

Further reactions:
* Acetyl-CoA <=> Acetoacetyl-CoA. 2 Acetyl-CoA <=> CoA + Acetoacetyl-CoA (R00238, EC 2.3.1.9). Catalysed by acetyl-CoA C-acetyltransferase: G3341_13540.
* trans-Anhydromevalonate 5-phosphate => Isopentenyl phosphate. trans-Anhydromevalonate 5-phosphate <=> Isopentenyl phosphate + CO2 (R12895, EC 4.1.1.126). Catalysed by flavin prenyltransferase: G3341_08010.
* 1-Hydroxy-2-methyl-2-butenyl 4-diphosphate => Dimethylallyl diphosphate. Dimethylallyl diphosphate + 2 Oxidized ferredoxin + H2O <=> 1-Hydroxy-2-methyl-2-butenyl 4-diphosphate + 2 Reduced ferredoxin + 2 H+ (R08210, EC 1.17.7.4). Catalysed by 4-hydroxy-3-methylbut-2-en-1-yl diphosphate reductase: ispH.
* trans,trans-Farnesyl diphosphate => di-trans,poly-cis-Undecaprenyl diphosphate. trans,trans-Farnesyl diphosphate + 8 Isopentenyl diphosphate <=> di-trans,poly-cis-Undecaprenyl diphosphate + 8 Diphosphate (R06447, EC 2.5.1.31). Catalysed by undecaprenyl diphosphate synthase: uppS (G3341_15575).
* trans,trans-Farnesyl diphosphate => all-trans-Octaprenyl diphosphate. trans,trans-Farnesyl diphosphate + 5 Isopentenyl diphosphate <=> all-trans-Octaprenyl diphosphate + 5 Diphosphate (R09248, EC 2.5.1.90). Catalysed by octaprenyl-diphosphate synthase: ispB (G3341_17805).

Name of this pathway: Terpenoid backbone biosynthesis - Providencia vermicola
KEGG pathway pvc00900
Class: Metabolism > Metabolism of terpenoids and polyketides

Modules complete in this genome:
* C10-C20 isoprenoid biosynthesis, bacteria (M00364)
* C5 isoprenoid biosynthesis, non-mevalonate pathway (M00096)
